L-tryptophan biosynthesis in Extensimonas vulgaris

Class: Amino-acid biosynthesis. Proteins placed by automatic annotation (unreviewed entries).

Sub-pathway: L-tryptophan from chorismate
Step 1 of 5: anthranilate synthase (EC 4.1.3.27). Genes: trpE (DFR45_102323, A0A369AP15)
  chorismate + L-glutamine = anthranilate + pyruvate + L-glutamate + H(+) [RHEA:21732]
Step 2 of 5: anthranilate phosphoribosyltransferase (EC 2.4.2.18). Genes: trpD (DFR45_102326, A0A369ATY2)
  N-(5-phospho-beta-D-ribosyl)anthranilate + diphosphate = 5-phospho-alpha-D-ribose 1-diphosphate + anthranilate [RHEA:11768]
Step 3 of 5: phosphoribosylanthranilate isomerase (EC 5.3.1.24). Genes: trpF (DFR45_101160, A0A369ARJ8)
  N-(5-phospho-beta-D-ribosyl)anthranilate = 1-(2-carboxyphenylamino)-1-deoxy-D-ribulose 5-phosphate [RHEA:21540]
Step 4 of 5: indole-3-glycerol-phosphate synthase (EC 4.1.1.48). Genes: trpC (DFR45_102328, A0A369ARR0)
  1-(2-carboxyphenylamino)-1-deoxy-D-ribulose 5-phosphate + H(+) = (1S,2R)-1-C-(indol-3-yl)glycerol 3-phosphate + CO2 + H2O [RHEA:23476]
Step 5 of 5: tryptophan synthase (EC 4.2.1.20). Genes: trpB (DFR45_102488, A0A369APP0), trpA (DFR45_101162, A0A369AR95), trpB (DFR45_101161, A0A369AVZ2)
  (1S,2R)-1-C-(indol-3-yl)glycerol 3-phosphate + L-serine = D-glyceraldehyde 3-phosphate + L-tryptophan + H2O [RHEA:10532]
